A KEGG organism pathway
Organism: Prodigiosinella confusarubida ATCC 39006 (Prokaryotes > Bacteria > Enterobacteria > Prodigiosinella)
Derived from the reference map by orthology, which does not show that the pathway is active here.

Reaction sequence 1:
1) L-Valine <=> 3-Methyl-2-oxobutanoic acid. L-Valine + 2-Oxoglutarate <=> 3-Methyl-2-oxobutanoic acid + L-Glutamate (R01214, EC 2.6.1.42). Catalysed by branched-chain amino acid aminotransferase: Ser39006_003735, Ser39006_006470.
2) 3-Methyl-2-oxobutanoic acid => 2-Dehydropantoate. 5,10-Methylenetetrahydrofolate + 3-Methyl-2-oxobutanoic acid + H2O <=> Tetrahydrofolate + 2-Dehydropantoate (R01226, EC 2.1.2.11). Catalysed by 3-methyl-2-oxobutanoate hydroxymethyltransferase: panB (Ser39006_008620).
3) 2-Dehydropantoate <=> (R)-Pantoate. (R)-Pantoate + NADP+ <=> 2-Dehydropantoate + NADPH + H+ (R02472, EC 1.1.1.169). Catalysed by 2-dehydropantoate 2-reductase: Ser39006_019015.
4) New starting compound: L-Aspartate => beta-Alanine. L-Aspartate <=> beta-Alanine + CO2 (R00489, EC 4.1.1.11). Catalysed by aspartate 1-decarboxylase: panD (Ser39006_008610).
5) (R)-Pantoate + beta-Alanine => Pantothenate. ATP + (R)-Pantoate + beta-Alanine <=> AMP + Diphosphate + Pantothenate (R02473, EC 6.3.2.1). Catalysed by pantoate--beta-alanine ligase: Ser39006_008615.

Reaction sequence 2:
1) Pantothenate => D-4'-Phosphopantothenate. ATP + Pantothenate <=> ADP + D-4'-Phosphopantothenate (R03018, EC 2.7.1.33). Catalysed by type I pantothenate kinase: Ser39006_002415.
2) D-4'-Phosphopantothenate => (R)-4'-Phosphopantothenoyl-L-cysteine. CTP + D-4'-Phosphopantothenate + L-Cysteine <=> CMP + Diphosphate + (R)-4'-Phosphopantothenoyl-L-cysteine (R04231, EC 6.3.2.5). Catalysed by phosphopantothenoylcysteine decarboxylase / phosphopantothenate---cysteine ligase: coaBC (Ser39006_001770).
3) (R)-4'-Phosphopantothenoyl-L-cysteine => Pantetheine 4'-phosphate. (R)-4'-Phosphopantothenoyl-L-cysteine <=> Pantetheine 4'-phosphate + CO2 (R03269, EC 4.1.1.36). Catalysed by phosphopantothenoylcysteine decarboxylase / phosphopantothenate---cysteine ligase: coaBC.
4) Pantetheine 4'-phosphate <=> Dephospho-CoA. ATP + Pantetheine 4'-phosphate <=> Diphosphate + Dephospho-CoA (R03035, EC 2.7.7.3). Catalysed by pantetheine-phosphate adenylyltransferase: Ser39006_001800.
5) Dephospho-CoA => CoA. ATP + Dephospho-CoA <=> ADP + CoA (R00130, EC 2.7.1.24). Catalysed by dephospho-CoA kinase: Ser39006_006230.

Reaction sequence 3:
1) Uracil <=> 5,6-Dihydrouracil. 5,6-Dihydrouracil + NAD+ <=> Uracil + NADH + H+ (R00977, EC 1.3.1.1). Catalysed by dihydropyrimidine dehydrogenase (NAD+) subunit PreT: Ser39006_001555; dihydropyrimidine dehydrogenase (NAD+) subunit PreA: Ser39006_001550.
2) 5,6-Dihydrouracil => 3-Ureidopropionate. 5,6-Dihydrouracil + H2O <=> 3-Ureidopropionate (R02269, EC 3.5.2.2). Catalysed by dihydropyrimidinase: hydA (Ser39006_001545).
3) 3-Ureidopropionate => beta-Alanine. 3-Ureidopropionate + H2O <=> beta-Alanine + CO2 + Ammonia (R00905, EC 3.5.1.6). Catalysed by beta-ureidopropionase / N-carbamoyl-L-amino-acid hydrolase: Ser39006_001540.
4) New starting compound: Thymine => (R)-5,6-Dihydrothymine. (R)-5,6-Dihydrothymine + NAD+ <=> Thymine + NADH + H+ (R11026, EC 1.3.1.1). Catalysed by dihydropyrimidine dehydrogenase (NAD+) subunit PreT: Ser39006_001555; dihydropyrimidine dehydrogenase (NAD+) subunit PreA: Ser39006_001550.
5) (R)-5,6-Dihydrothymine => (R)-3-Ureidoisobutyrate. (R)-5,6-Dihydrothymine + H2O <=> (R)-3-Ureidoisobutyrate (R03055, EC 3.5.2.2). Catalysed by dihydropyrimidinase: hydA.
6) (R)-3-Ureidoisobutyrate => (R)-3-Amino-2-methylpropanoate. (R)-3-Ureidoisobutyrate + H2O <=> (R)-3-Amino-2-methylpropanoate + CO2 + Ammonia (R04666, EC 3.5.1.6). Catalysed by beta-ureidopropionase / N-carbamoyl-L-amino-acid hydrolase: Ser39006_001540.

Further reactions:
  3-Aminopropanal => beta-Alanine. 3-Aminopropanal + NAD+ + H2O <=> beta-Alanine + NADH + H+ (R00904, EC 1.2.1.3). Catalysed by aldehyde dehydrogenase (NAD+): Ser39006_009205, Ser39006_017115, Ser39006_022070.
  Pantetheine 4'-phosphate <=> Dephospho-CoA. Dephospho-CoA + H2O <=> Pantetheine 4'-phosphate + AMP (R03036, EC 3.6.1.9). Catalysed by nucleoside triphosphate diphosphatase: Ser39006_007260.
  CoA + Apo-[acyl-carrier protein] => Acyl-carrier protein + Adenosine 3',5'-bisphosphate. CoA + Apo-[acyl-carrier protein] <=> Adenosine 3',5'-bisphosphate + Acyl-carrier protein (R01625, EC 2.7.8.7, 2.7.8.-). Catalysed by holo-[acyl-carrier protein] synthase: acpS (Ser39006_008900); enterobactin synthetase component D / holo-[acyl-carrier protein] synthase: Ser39006_022540; 4'-phosphopantetheinyl transferase: Ser39006_001295, Ser39006_020640.
  Acyl-carrier protein => Pantetheine 4'-phosphate + Apo-[acyl-carrier protein]. Acyl-carrier protein + H2O <=> Pantetheine 4'-phosphate + Apo-[acyl-carrier protein] (R01623, EC 3.1.4.14). Catalysed by acyl carrier protein phosphodiesterase: Ser39006_019115.
  Pyruvate => (S)-2-Acetolactate. (S)-2-Acetolactate + CO2 <=> 2 Pyruvate (R00226, EC 2.2.1.6). Catalysed by acetolactate synthase I/II/III large subunit: Ser39006_003725, ilvB (Ser39006_006030), Ser39006_006100, Ser39006_021810; acetolactate synthase I/III small subunit: Ser39006_006025, Ser39006_006105; acetolactate synthase II small subunit: Ser39006_003730.
  (S)-2-Acetolactate => (R)-2,3-Dihydroxy-3-methylbutanoate. (R)-2,3-Dihydroxy-3-methylbutanoate + NADP+ <=> (S)-2-Acetolactate + NADPH + H+ (R04439, EC 1.1.1.86). Catalysed by ketol-acid reductoisomerase: Ser39006_003760.
  (R)-2,3-Dihydroxy-3-methylbutanoate => 3-Methyl-2-oxobutanoic acid. (R)-2,3-Dihydroxy-3-methylbutanoate <=> 3-Methyl-2-oxobutanoic acid + H2O (R04441, EC 4.2.1.9). Catalysed by dihydroxy-acid dehydratase: Ser39006_003740.
  Pantetheine => Pantetheine 4'-phosphate. ATP + Pantetheine <=> ADP + Pantetheine 4'-phosphate (R02971, EC 2.7.1.33). Catalysed by type I pantothenate kinase: Ser39006_002415.
  N-((R)-Pantothenoyl)-L-cysteine => (R)-4'-Phosphopantothenoyl-L-cysteine. ATP + N-((R)-Pantothenoyl)-L-cysteine <=> ADP + (R)-4'-Phosphopantothenoyl-L-cysteine (R04391, EC 2.7.1.33). Catalysed by type I pantothenate kinase: Ser39006_002415.

Other genes on the map:
  /: holo-[acyl-carrier protein] synthase [EC:6.3.2.14 2.7.8.7]

Compounds on the reference map, across all species:
CoA; Pyruvate; L-Aspartate; Adenosine 3',5'-bisphosphate; L-Cysteine; beta-Alanine; Uracil; 3-Methyl-2-oxobutanoic acid; L-Valine; Acyl-carrier protein; 5,6-Dihydrouracil; (R)-Pantoate; Spermine; Pantetheine; Pantothenate; Dephospho-CoA; 2-Dehydropantoate; (R)-4-Dehydropantoate; (R)-3,3-Dimethylmalate; Pantetheine 4'-phosphate; 3-Ureidopropionate; D-4'-Phosphopantothenate; Apo-[acyl-carrier protein]; N-((R)-Pantothenoyl)-L-cysteine; (R)-2,3-Dihydroxy-3-methylbutanoate; (R)-4'-Phosphopantothenoyl-L-cysteine; 3-Aminopropanal; Pantothenol; (S)-2-Acetolactate; (R)-4-Phosphopantoate

Name of this pathway: Pantothenate and CoA biosynthesis - Prodigiosinella confusarubida ATCC 39006
KEGG pathway sera00770
Class: Metabolism > Metabolism of cofactors and vitamins

Modules complete in this genome:
  Valine/isoleucine biosynthesis, pyruvate => valine / 2-oxobutanoate => isoleucine (M00019)
  Pyrimidine degradation, uracil => beta-alanine, thymine => 3-aminoisobutanoate (M00046)
  Pantothenate biosynthesis, valine/L-aspartate => pantothenate (M00119)
  Coenzyme A biosynthesis, pantothenate => CoA (M00120)

Related pathways:
  Glycolysis / Gluconeogenesis; Pyrimidine metabolism; Alanine, aspartate and glutamate metabolism; Cysteine and methionine metabolism; Arginine and proline metabolism; beta-Alanine metabolism; Propanoate metabolism
